Organism: Candidatus Entotheonella factor. Proteins placed by automatic annotation (unreviewed entries).

Sub-pathway: agmatine from L-arginine
Step 1 of 1: arginine decarboxylase (EC 4.1.1.19). Genes: speA (ETSY1_15955, W4LMJ1)
  L-arginine + H(+) = agmatine + CO2 [RHEA:17641]

Pathway: agmatine biosynthesis (amine and polyamine biosynthesis) in Candidatus Entotheonella factor.
